Organism: Nicotiana tabacum
Source: PlantRegMap (part 2 of 2)

Genes with the motif in their promoter, continued:
LOC107830739, LOC107792251, LOC107804248, LOC107794052, LOC107762188, LOC107786255, LOC107781896, LOC107800376, LOC107785363, LOC107829661, LOC107808272, LOC107808884, LOC107795663, LOC107787610, LOC107777936, LOC107813423, LOC107827379, LOC107795283, LOC107780628, LOC107768887, LOC107760673, LOC107769920, LOC107806914, LOC107762900, LOC107768945,
LOC107788856, LOC107782149, LOC107817519, LOC107800466, LOC107775865, LOC107782453, LOC107810619, LOC107777017, LOC107772072, LOC107812848, LOC107787634, LOC107793701, LOC107817690, LOC107803389, LOC107806262, LOC107764490, LOC107816398, LOC107820745, LOC107774388, LOC107760428, LOC107778819, LOC107818476, LOC107785712, LOC107811733, LOC107816659,
LOC107759466, LOC107767390, LOC107772509, LOC107768747, LOC107777823, LOC107777488, LOC107807706, LOC107769554, LOC107818404, LOC107829523, LOC107791435, LOC107819945, LOC107809536, LOC107761475, LOC107785062, LOC107822409, LOC107793077, LOC107766670, LOC107821408, LOC107826242, LOC107794626, LOC107771076, LOC107823704, LOC107779291, LOC107778083,
LOC107803477, LOC107759951, LOC107814255, LOC107759822, LOC107801819, LOC107830725, LOC107805655, LOC107824589, LOC107830921, LOC107820814, LOC107787046, LOC107823349, LOC107816609, LOC107792165, LOC107827426, LOC107774548, LOC107789395, LOC107804563, LOC107810196, LOC107827590, LOC107768003, LOC107814288, LOC107825689, LOC107812047, LOC107777331,
LOC107799861, LOC107787959, LOC107803602, LOC107792965, LOC107794704, LOC107792511, LOC107807336, LOC107770010, LOC107764545, LOC107785285, LOC107766524, LOC107787314, LOC107819506, LOC107789286, LOC107832478, LOC107816542, LOC107776617, LOC107788155, LOC107796557, LOC107785745, LOC107824538, LOC107832516, LOC107827182, LOC107785339, LOC107818571,
LOC107828902, LOC107815506, LOC107783083, LOC107785123, LOC107825984, LOC107825715, LOC107769487, LOC107788323, LOC107778453, LOC107820391, TRNAG-UCC, LOC107822642, LOC107809719, LOC107803548, LOC107805350, LOC107827470, LOC107765433, LOC107790502, LOC107797424, LOC107793193, LOC107762277, LOC107771106, LOC107814062, LOC107802447, LOC107829687,
LOC107820065, LOC107786609, LOC107788524, LOC107801643, LOC107773539, LOC107777564, LOC107785525, LOC107787666, LOC107759445, LOC107819539, LOC107822559, TRNAT-AGU, LOC107816890, TRNAA-CGC, LOC107797591, LOC107809501, LOC107817333, LOC107768528, LOC107774583, LOC107773625, LOC107774680, LOC107816487, LOC107821492, LOC107759187, LOC107808649,
LOC107785095, LOC107779025, LOC107809791, LOC107777209, LOC107771512, LOC107832659, LOC107759987, LOC107805991, LOC107763078, LOC107808119, LOC107767730, LOC107806440, LOC107780581, LOC107830953, LOC107819681, LOC107815550, LOC107765639, LOC107809478, LOC107775443, TRNAL-CAA, LOC107770525, LOC107818960, LOC107765505, LOC107817285, LOC107804922,
LOC107790438, LOC107830674, LOC107789452, LOC107768930, LOC107814718, LOC107768741, LOC107812766, LOC107792412, LOC107818541, LOC107786616, LOC107784736, LOC107796693, LOC107803970, LOC107822690, LOC107821734, LOC107822047, LOC107767658, LOC107765515, LOC107808531, LOC107811515, LOC107797026, LOC107804744, LOC107819065, LOC107811417, LOC107810671,
LOC107791608, LOC107776210, LOC107790510, LOC107799083, LOC107769706, LOC107791836, LOC107817873, LOC107804607, LOC107785330, LOC107801521, LOC107799963, LOC107774528, LOC107801192, LOC107778941, LOC107806768, LOC107770467, LOC107801703, LOC107806052, LOC107829545, LOC107800914, LOC107810973, LOC107816356, LOC107810221, LOC107801959, LOC107772240,
LOC107784323, LOC107798145, LOC107828314, LOC107819288, LOC107767381, LOC107760382, LOC107824734, LOC107815308, LOC107809639, TRNAR-CCU, LOC107803914, LOC107773799, LOC107783099, LOC107771637, LOC107777431, LOC107778893, LOC107819997, LOC107767622, LOC107776081, LOC107823359, LOC107770530, LOC107804837, LOC107784058, LOC107766194, LOC107763859,
LOC107804030, LOC107778382, LOC107781188, LOC107827792, LOC107814167, LOC107771067, LOC107781577, LOC107803293, LOC107809832, LOC107793584, LOC107773361, LOC107761846, LOC107776790, LOC107769990, LOC107797305, LOC107830472, LOC107802587, LOC107794318, LOC107777622, LOC107784662, LOC107815898, LOC107780042, LOC107783551, LOC107803413, LOC107800633,
LOC107771120, LOC107800675, LOC107776719, LOC107802938, LOC107770400, LOC107761709, LOC107768489, LOC107765222, LOC107760156, LOC107776224, LOC107819455, LOC107775741, LOC107772038, LOC107762481, LOC107817134, LOC107792116, LOC107822089, LOC107830677, LOC107760606, LOC107826568, LOC107783999, LOC107781023, LOC107781756, LOC107820694, LOC107780634,
LOC107784617, LOC107802429, LOC107801209, LOC107766061, LOC107777991, LOC107774506, LOC107770832, LOC107820889, TRNAV-UAC, LOC107800488, LOC107822220, LOC107823730, LOC107778896, LOC107807625, LOC107783245, trnA, LOC107824084, LOC107799530, LOC107805226, LOC107799730, LOC107770777, LOC107791482, LOC107832690, LOC107798035, LOC107807469,
LOC107807950, LOC107813257, LOC107802823, LOC107823733, LOC107774987, LOC107802918, LOC107821276, LOC107815999, LOC107774654, LOC107816422, LOC107788163, LOC107775685, LOC107765553, LOC107775972, LOC107812012, LOC107785441, LOC107806276, LOC107831077, LOC107763379, LOC107804411, LOC107816386, LOC107825345, LOC107765118, LOC107769784, LOC107817030,
LOC107772166, LOC107803100, LOC107764067, LOC107763344, LOC107811834, LOC107802979, LOC107759212, LOC107792775, LOC107774732, LOC107786509, LOC107807282, LOC107832288, LOC107772221, LOC107797631, LOC107827140, LOC107783428, LOC107769987, LOC107772179, LOC107768491, LOC107816031, LOC107818863, LOC107780059, LOC107817270, LOC107782870, LOC107819734,
LOC107805065, LOC107781195, LOC107822498, LOC107823952, LOC107777075, LOC107779396, LOC107794867, LOC107821793, LOC107822281, LOC107759245, LOC107801038, LOC107829231, LOC107799859, LOC107791005, LOC107797072, LOC107803399, LOC107766871, LOC107793292, LOC107790487, LOC107773440, LOC107795700, LOC107791523, LOC107815674, LOC107827467, LOC107777195,
LOC107778816, LOC107830893, LOC107781240, LOC107781249, LOC107830796, LOC107785081, LOC107824560, LOC107832627, LOC107770918, LOC107796828, LOC107792643, LOC107796030, LOC107821015, LOC107770559, LOC107779692, LOC107820512, LOC107763200, LOC107808341, LOC107770007, LOC107812362, LOC107780885, LOC107765227, LOC107776967, LOC107768786, LOC107808656,
LOC107818360, TRNAE-CUC, LOC107832388, LOC107827911, LOC107791286, LOC107811032, LOC107831682, LOC107763174, LOC107807554, LOC107789199, LOC107767594, LOC107828984, LOC107767470, LOC107796417, LOC107800655, LOC107760010, LOC107804367, LOC107806695, LOC107778417, LOC107802603, LOC107830515, LOC107776338, LOC107813647, LOC107797939, LOC107774125,
LOC107827737, LOC107782983, LOC107823562, LOC107767735, LOC107782598, LOC107767438, LOC107785728, LOC107763915, LOC107831349, LOC107826643, LOC107759998, LOC107806059, LOC107783293, LOC107797904, LOC107822365, LOC107810624, LOC107832254, LOC107781210, LOC107825815, LOC107780963, LOC107775463, LOC107827016, LOC107779887, LOC107766482, LOC107810562,
LOC107773097, LOC107766955, LOC107824308, LOC107759690, LOC107815787, LOC107795182, LOC107769986, LOC107795538, LOC107810806, LOC107796756, LOC107764919, LOC107812756, LOC107826999, LOC107784691, LOC107817607, LOC107770657, LOC107813511, LOC107778844, LOC107768481, LOC107814474, LOC107775899, LOC107775670, LOC107815385, LOC107812959, LOC107784644,
LOC107815968, LOC107823408, LOC107810741, LOC107776731, LOC107766949, LOC107816382, LOC107818469, LOC107824640, LOC107799608, LOC107774445, LOC107796846, LOC107798413, LOC107773480, LOC107788992, LOC107810103, LOC107770268, LOC107786572, LOC107812774, LOC107787651, LOC107796739, LOC107792712, LOC107808969, LOC107760831, LOC107773781, LOC107788853,
LOC107797808, LOC107784099, LOC107807390, LOC107820516, LOC107794328, LOC107810787, LOC107772440, LOC107766599, LOC107819294, LOC107781890, LOC107783059, LOC107769609, LOC107820953, LOC107791719, LOC107827141, LOC107831732, LOC107797090, LOC107781043, LOC107830083, LOC107781844, LOC107821436, LOC107824956, LOC107799871, LOC107790570, LOC107769954,
LOC107825404, LOC107766702, TRNAS-GCU, LOC107827352, LOC107782443, LOC107767111, LOC107831123, LOC107827201, LOC107823973, ndhB, LOC107832667, LOC107764026, LOC107829695, LOC107775906, LOC107779782, LOC107781202, LOC107760920, LOC107774740, LOC107826105, LOC107763076, LOC107821933, LOC107812008, LOC107771418, LOC107768906, LOC107813347,
LOC107831429, LOC107814993, LOC107811536, LOC107777042, LOC107780510, LOC107768691, LOC107817329, LOC107808654, LOC107787566, LOC107759890, LOC107806591, LOC107771784, LOC107820746, LOC107821148, LOC107782275, LOC107821059, LOC107804149, LOC107775710, LOC107795789, LOC107776186, LOC107765171, LOC107823851, LOC107783945, LOC107824688, LOC107796531,
LOC107788115, ndhD, LOC107785210, LOC107822136, LOC107795582, LOC107785076, LOC107786849, LOC107776965, LOC107799310, LOC107830765, LOC107791884, LOC107776543, LOC107791223, LOC107820468, LOC107818339, LOC107781217, LOC107796893, LOC107806657, LOC107777520, LOC107769139, LOC107820878, LOC107806195, LOC107766311, LOC107828039, LOC107807516,
LOC107770356, LOC107801270, LOC107781835, LOC107816493, LOC107814762, LOC107769023, LOC107762200, LOC107806294, LOC107811322, LOC107797864, LOC107792037, LOC107819767, LOC107829989, LOC107767489, LOC107800338, LOC107773050, LOC107767541, LOC107777012, LOC107808268, LOC107783097, LOC107828375, LOC107788647, LOC107763863, LOC107775607, LOC107825012,
LOC107761442, LOC107787896, LOC107773660, LOC107775622, LOC107761480, TRNAP-CGG, LOC107807719, LOC107814936, LOC107798291, LOC107778745, LOC107793121, LOC107777927, LOC107807139, LOC107825235, LOC107780365, LOC107765004, LOC107809960, LOC107766920, LOC107770606, LOC107826379, LOC107773485, LOC107786991, LOC107781142, LOC107761745, LOC107777777,
LOC107811952, LOC107801353, LOC107809642, LOC107820066, LOC107795588, LOC107766044, LOC107801314, LOC107817630, LOC107831147, LOC107781615, LOC107789310, LOC107759738, LOC107828247, LOC107819660, LOC107805165, LOC107785437, LOC107816973, LOC107807606, LOC107784800, LOC107832520, LOC107766352, LOC107796583, TRNAH-AUG, LOC107767480, LOC107765506,
LOC107801106, LOC107795120, LOC107788966, LOC107804749, LOC107767968, LOC107777498, LOC107773192, LOC107801309, LOC107759370, LOC107767876, LOC107769836, LOC107827768, LOC107827814, LOC107789994, LOC107760855, LOC107763040, LOC107809262, LOC107803310, LOC107763948, LOC107759401, LOC107765955, LOC107759015, LOC107772238, LOC107820831, LOC107802624,
LOC107761834, LOC107789206, LOC107812760, LOC107807011, LOC107784205, LOC107823050, TRNAD-GUC, LOC107765048, LOC107807838, LOC107812278, LOC107765470, LOC107813688, LOC107762208, LOC107824610, LOC107768913, LOC107796477, LOC107760116, LOC107827479, LOC107813565, LOC107796559, LOC107784439, LOC107795668, LOC107774307, LOC107801118, LOC107822911,
LOC107807601, LOC107818237, LOC107793889, LOC107815973, LOC107830580, LOC107795955, LOC107792913, LOC107827763, LOC107817002, LOC107804509, LOC107771614, LOC107759263, LOC107782181, LOC107803966, LOC107771588, LOC107830001, LOC107782720, LOC107831805, LOC107813434, LOC107797842, LOC107830122, LOC107789211, LOC107811134, LOC107762084, LOC107805851,
LOC107812542, LOC107764048, LOC107805798, LOC107824225, LOC107802631, LOC107801149, LOC107762647, LOC107825214, LOC107769147, LOC107816587, LOC107822749, LOC107762339, LOC107812408, LOC107815611, LOC107818421, LOC107761540, LOC107788798, LOC107819811, LOC107764497, LOC107784804, LOC107800855, LOC107832768, LOC107790267, LOC107794845, LOC107781566,
LOC107790560, LOC107805633, LOC107772718, LOC107812056, LOC107800582, LOC107812602, LOC107786188, LOC107797490, LOC107804867, LOC107794045, LOC107831172, LOC107764779, TRNAR-ACG, LOC107794287, LOC107784538, LOC107762958, LOC107765572, LOC107801717, LOC107826577, LOC107780017, LOC107783254, LOC107810646, LOC107766282, LOC107791221, LOC107785601,
LOC107760728, LOC107765687, LOC107826285, LOC107827224, LOC107776092, LOC107806705, LOC107777946, LOC107829265, LOC107799291, LOC107832106, LOC107830748, LOC107765852, LOC107812714, LOC107769114, LOC107759763, LOC107793446, LOC107830558, LOC107772986, LOC107773984, LOC107824991, LOC107799734, LOC107781158, LOC107776134, LOC107779939, LOC107767744,
LOC107759698, LOC107764349, LOC107780061, LOC107828632, LOC107803595, LOC107820410, LOC107772372, LOC107801863, LOC107814177, LOC107792884, LOC107783235, LOC107783068, LOC107765575, LOC107769486, LOC107792045, LOC107805455, LOC107799154, LOC107785369, LOC107831359, LOC107821714, LOC107769555, LOC107796129, LOC107792019, LOC107795619, TRNAE-UUC,
LOC107797082, LOC107811181, LOC107823187, LOC107789107, TRNAK-UUU, LOC107785508, LOC107827566, LOC107770958, LOC107809407, LOC107810845, LOC107801782, LOC107804668, LOC107809124, LOC107823444, LOC107803896, LOC107770631, LOC107808729, LOC107764543, LOC107786905, LOC107802925, LOC107832013, LOC107805385, LOC107771285, LOC107808114, LOC107779806,
LOC107809628, LOC107830131, LOC107821294, LOC107808520, LOC107774692, LOC107831383, LOC107804118, LOC107826795, LOC107821556, LOC107824748, LOC107813776, LOC107761563, trnL, LOC107798020, LOC107810600, LOC107759954, LOC107831676, LOC107794272, LOC107797858, LOC107766220, LOC107765933, LOC107814064, LOC107802228, LOC107784793, LOC107760860,
LOC107824400, LOC107826326, LOC107764734, LOC107786554, LOC107771716, LOC107827701, LOC107760702, LOC107775686, LOC107807562, LOC107770902, LOC107832227, LOC107798718, LOC107802096, LOC107827245, LOC107825287, LOC107771813, LOC107816116, LOC107827433, LOC107791882, LOC107823042, LOC107778838, LOC107762108, LOC107813366, LOC107798416, LOC107815758,
LOC107808725, LOC107829063, LOC107818994, LOC107827396, LOC107788411, LOC107814140, LOC107775439, LOC107813508, LOC107817155, LOC107771691, LOC107793585, LOC107770556, LOC107784261, LOC107804921, LOC107804925, LOC107790632, LOC107820555, LOC107828767, LOC107821796, LOC107801268, LOC107831773, LOC107832555, LOC107768729, LOC107767181, LOC107824065,
LOC107831702, LOC107821778, LOC107779579, LOC107817984, LOC107759288, LOC107818082, LOC107830651, LOC107821897, LOC107789631, LOC107765608, LOC107785809, LOC107827344, LOC107791228, LOC107767998, LOC107763562, LOC107789584, LOC107805599, LOC107776332, LOC107802402, LOC107802035, LOC107786231, LOC107790901, LOC107826303, LOC107773115, LOC107827991,
LOC107774246, LOC107783560, LOC107766053, LOC107768862, LOC107806609, LOC107811949, LOC107792525, LOC107780291, LOC107782022, LOC107784816, LOC107814193, LOC107810555, LOC107766416, LOC107791073, LOC107761558, LOC107814252, LOC107769018, LOC107832443, LOC107806808, LOC107798518, LOC107771125, LOC107786985, LOC107807031, LOC107761994, LOC107792008,
LOC107829309, LOC107785209, LOC107802169, LOC107791531, LOC107777971, LOC107767003, LOC107773300, LOC107816853, LOC107778266, LOC107817957, LOC107782564, LOC107807834, LOC107785786, LOC107816635, LOC107803049, LOC107806068, LOC107808962, LOC107775454, LOC107783004, LOC107785953, LOC107809184, LOC107772374, LOC107818319, LOC107812838, LOC107812166,
LOC107769286, LOC107761652, LOC107781957, LOC107815424, LOC107808006, LOC107829202, LOC107782964, LOC107832022, LOC107820438, LOC107787064, LOC107801880, LOC107815187, LOC107823968, LOC107762626, LOC107785215, LOC107817929, LOC107815902, LOC107772267, LOC107815536, LOC107809438, LOC107824117, LOC107781941, orf103a, LOC107823615, LOC107789411,
LOC107826854, LOC107776962, LOC107769112, LOC107778020, LOC107831681, LOC107817843, LOC107765208, LOC107787873, LOC107779727, LOC107798106, LOC107785193, LOC107811543, LOC107793770, LOC107790268, LOC107768279, LOC107808482, LOC107827708, LOC107797619, LOC107798705, LOC107800265, LOC107785932, LOC107822800, LOC107830503, LOC107792796, LOC107790556,
LOC107772785, LOC107802716, LOC107792097, LOC107766770, LOC107810145, LOC107786643, LOC107829022, LOC107824957, LOC107761905, LOC107825665, LOC107782689, LOC107787011, LOC107790998, LOC107829162, LOC107826458, LOC107790253, LOC107800952, LOC107798229, LOC107822864, LOC107765038, LOC107766322, LOC107774350, LOC107794278, LOC107812699, LOC107778856,
LOC107815823, LOC107814837, LOC107826029, LOC107786922, LOC107828471, LOC107798047, LOC107795051, LOC107793456, LOC107780818, LOC107798152, LOC107819428, LOC107805904, LOC107771124, LOC107810879, LOC107782738, LOC107798951

Regulon: LOC107807098 targets
